EMBL GEMs Flagellimonas eckloniae DOKDO 007: Murein Biosynthesis
Organism: Flagellimonas eckloniae DOKDO 007
7 reactions and 4 genes.
The model file names no subsystems; reactions are grouped by the subsystem or pathway that their identifiers have in BiGG, VMH, KEGG or MetaCyc, so a group may be only a fragment of its pathway.

1. Murein L,D-carboxypeptidase (murein4p4p) (periplasm) (MLDCP1Bpp), EC 3.4.17.13
   H2O + Two linked disacharide tetrapeptide murein units (uncrosslinked, middle of chain) => D-Alanine + Two linked disacharide tetrapeptide and tripeptide murein units (uncrosslinked, middle of chain)  (periplasm)

2. Murein polymerizing transglycosylase (MPTG)
   2 Undecaprenyl-diphospho-N-acetylmuramoyl-(N-acetylglucosamine)-L-ala-D-glu-meso-2,6-diaminopimeloyl-D-ala-D-ala [cytosol] => 2 H+ [cytosol] + 2 Undecaprenyl diphosphate [cytosol] + Two linked disacharide pentapeptide murein units (uncrosslinked, middle of chain) [periplasm]
   Genes: WP_055394015.1 or WP_055395580.1 or WP_055396796.1

3. Murein crosslinking transpeptidase 1A:(A2pm->D-ala) (periplasm) (MCTP1App)
   Two linked disacharide pentapeptide murein units (uncrosslinked, middle of chain) => D-Alanine + Two disacharide linked murein units, pentapeptide crosslinked tetrapeptide (A2pm->D-ala) (middle of chain)  (periplasm)
   Genes: WP_055396717.1

4. Murein D,D-carboxypeptidase (murein5px4p) (periplasm) (MDDCP1pp), EC 3.4.16.4
   H2O + Two disacharide linked murein units, pentapeptide crosslinked tetrapeptide (A2pm->D-ala) (middle of chain) => D-Alanine + Two disacharide linked murein units, tetrapeptide corsslinked tetrapeptide (A2pm->D-ala) (middle of chain)  (periplasm)

5. Murein polymerizing transglycosylase 2 (three linked units) (MPTG2)
   Undecaprenyl-diphospho-N-acetylmuramoyl-(N-acetylglucosamine)-L-ala-D-glu-meso-2,6-diaminopimeloyl-D-ala-D-ala [cytosol] + Two linked disacharide pentapeptide murein units (uncrosslinked, middle of chain) [periplasm] => H+ [cytosol] + Undecaprenyl diphosphate [cytosol] + Three linked disacharide pentapeptide murein units (uncrosslinked, middle of chain) [periplasm]
   Genes: WP_055396796.1

6. Murein crosslinking transpeptidase 1A:(A2pm->D-ala) (periplasm) (MCTP2App)
   Three linked disacharide pentapeptide murein units (uncrosslinked, middle of chain) => 2 D-Alanine + Three disacharide linked murein units (pentapeptide crosslinked tetrapeptide (A2pm->D-ala) tetrapeptide corsslinked tetrapeptide (A2pm->D-ala)) (middle of chain)  (periplasm)
   Genes: WP_055396717.1

7. Murein D,D-carboxypeptidase (murein5px4px4p) (periplasm) (MDDCP2pp), EC 3.4.16.4
   H2O + Three disacharide linked murein units (pentapeptide crosslinked tetrapeptide (A2pm->D-ala) tetrapeptide corsslinked tetrapeptide (A2pm->D-ala)) (middle of chain) => D-Alanine + Three disacharide linked murein units (tetrapeptide crosslinked tetrapeptide (A2pm->D-ala) & tetrapeptide corsslinked tetrapeptide (A2pm->D-ala)) (middle of chain)  (periplasm)